Pathway: One carbon pool by folate - Falsirhodobacter algicola
KEGG pathway fap00670
Organism: Falsirhodobacter algicola (Prokaryotes > Bacteria > Alphaproteobacteria > Falsirhodobacter)
The steps and any description are KEGG's general ones. This genome's genes are matched to them by orthology.
Only part of this genome's gene assignments is listed here.
Class: Metabolism > Metabolism of cofactors and vitamins

## Betaine biosynthesis, choline => betaine (module M00555, complete in this genome)
1) Choline => Betaine aldehyde. Choline + Acceptor <=> Betaine aldehyde + Reduced acceptor (R01025, EC 1.1.99.1). Catalysed by choline dehydrogenase: betA (GR316_10740).
2) Betaine aldehyde => Betaine. Betaine aldehyde + NAD+ + H2O <=> Betaine + NADH + 2 H+ (R02565, EC 1.2.1.8). Catalysed by betaine-aldehyde dehydrogenase: betB (GR316_10735). Alternatively: Betaine aldehyde + NADP+ + H2O <=> Betaine + NADPH + 2 H+ (R02566, EC 1.2.1.8). Catalysed by betaine-aldehyde dehydrogenase: betB.

## C1-unit interconversion, prokaryotes (module M00140, partly present)
1) Tetrahydrofolate <=> 5,10-Methylenetetrahydrofolate. 5,10-Methylenetetrahydrofolate + Glycine + H2O <=> Tetrahydrofolate + L-Serine (R00945, EC 2.1.2.1). Catalysed by glycine hydroxymethyltransferase: GR316_10885.
2) 5,10-Methylenetetrahydrofolate <=> 5,10-Methenyltetrahydrofolate. 5,10-Methylenetetrahydrofolate + NADP+ <=> 5,10-Methenyltetrahydrofolate + NADPH (R01220, EC 1.5.1.5). Catalysed by methylenetetrahydrofolate dehydrogenase (NADP+) / methenyltetrahydrofolate cyclohydrolase: folD (GR316_12255).
3) 5,10-Methenyltetrahydrofolate <=> 10-Formyltetrahydrofolate. 5,10-Methenyltetrahydrofolate + H2O <=> 10-Formyltetrahydrofolate + H+ (R01655, EC 3.5.4.9). Catalysed by methylenetetrahydrofolate dehydrogenase (NADP+) / methenyltetrahydrofolate cyclohydrolase: folD.
4) 10-Formyltetrahydrofolate <=> Tetrahydrofolate. Reaction R00943.

## Methionine degradation (module M00035, partly present)
1) L-Methionine => S-Adenosyl-L-methionine. Orthophosphate + Diphosphate + S-Adenosyl-L-methionine <=> ATP + L-Methionine + H2O (R00177, EC 2.5.1.6). Catalysed by S-adenosylmethionine synthetase: GR316_10225.
2) S-Adenosyl-L-methionine => S-Adenosyl-L-homocysteine. Reaction R04858.
3) S-Adenosyl-L-homocysteine => L-Homocysteine. S-Adenosyl-L-homocysteine + H2O <=> Adenosine + L-Homocysteine (R00192, EC 3.13.2.1). Catalysed by adenosylhomocysteinase: GR316_09120.
4) L-Serine + L-Homocysteine => L-Cystathionine. Reaction R01290.

## Further reactions
- Tetrahydrofolate <=> 5,10-Methylenetetrahydrofolate. [Protein]-S8-aminomethyldihydrolipoyllysine + Tetrahydrofolate <=> Dihydrolipoylprotein + 5,10-Methylenetetrahydrofolate + Ammonia (R04125, EC 2.1.2.10). Catalysed by glycine cleavage system T protein (aminomethyltransferase): GR316_12215, GR316_12230, gcvT (GR316_12980).
- 5,10-Methylenetetrahydrofolate <=> Dihydrofolate. dUMP + 5,10-Methylenetetrahydrofolate <=> Dihydrofolate + dTMP (R02101, EC 2.1.1.45). Catalysed by thymidylate synthase: GR316_03835.
- Dihydrofolate <=> Tetrahydrofolate. Tetrahydrofolate + NAD+ <=> Dihydrofolate + NADH + H+ (R00936, EC 1.5.1.3). Catalysed by dihydrofolate reductase: GR316_03830.
- Dihydrofolate <=> Tetrahydrofolate. Tetrahydrofolate + NADP+ <=> Dihydrofolate + NADPH + H+ (R00939, EC 1.5.1.3). Catalysed by dihydrofolate reductase: GR316_03830.
- 5,10-Methenyltetrahydrofolate => Folinic acid. Folinic acid <=> 5,10-Methenyltetrahydrofolate + H2O (R02300, EC 2.1.2.10). Catalysed by glycine cleavage system T protein (aminomethyltransferase): GR316_12215, GR316_12230, gcvT.
- Folinic acid => 5,10-Methenyltetrahydrofolate. ATP + Folinic acid + H+ <=> ADP + Orthophosphate + 5,10-Methenyltetrahydrofolate (R02301, EC 6.3.3.2). Catalysed by 5-formyltetrahydrofolate cyclo-ligase: GR316_01430.
- 5,10-Methenyltetrahydrofolate => Tetrahydrofolate. 5'-Phosphoribosylglycinamide + 5,10-Methenyltetrahydrofolate + H2O <=> 5'-Phosphoribosyl-N-formylglycinamide + Tetrahydrofolate (R04326, EC 2.1.2.2). Catalysed by phosphoribosylglycinamide formyltransferase 1: GR316_04985.
- 10-Formyltetrahydrofolate => Tetrahydrofolate. 10-Formyltetrahydrofolate + H2O <=> Formate + Tetrahydrofolate (R00944, EC 3.5.1.10). Catalysed by formyltetrahydrofolate deformylase: purU (GR316_12250).
- 10-Formyltetrahydrofolate <=> Tetrahydrofolate. 10-Formyltetrahydrofolate + 5'-Phosphoribosylglycinamide <=> Tetrahydrofolate + 5'-Phosphoribosyl-N-formylglycinamide (R04325, EC 2.1.2.2). Catalysed by phosphoribosylglycinamide formyltransferase 1: GR316_04985.
- 10-Formyltetrahydrofolate <=> Tetrahydrofolate. 10-Formyltetrahydrofolate + 1-(5'-Phosphoribosyl)-5-amino-4-imidazolecarboxamide <=> Tetrahydrofolate + 1-(5'-Phosphoribosyl)-5-formamido-4-imidazolecarboxamide (R04560, EC 2.1.2.3). Catalysed by phosphoribosylaminoimidazolecarboxamide formyltransferase / IMP cyclohydrolase: purH (GR316_06815).
- Folate => Tetrahydrofolate. Tetrahydrofolate + 2 NAD+ <=> Folate + 2 NADH + 2 H+ (R00937, EC 1.5.1.3). Catalysed by dihydrofolate reductase: GR316_03830.
- Folate => Tetrahydrofolate. Tetrahydrofolate + 2 NADP+ <=> Folate + 2 NADPH + 2 H+ (R00940, EC 1.5.1.3). Catalysed by dihydrofolate reductase: GR316_03830.
- Folate <=> Dihydrofolate. Dihydrofolate + NAD+ <=> Folate + NADH + H+ (R02235, EC 1.5.1.3). Catalysed by dihydrofolate reductase: GR316_03830.
- Folate <=> Dihydrofolate. Dihydrofolate + NADP+ <=> Folate + NADPH + H+ (R02236, EC 1.5.1.3). Catalysed by dihydrofolate reductase: GR316_03830.

## Other genes on the map
- gcvP (GR316_12990): aminomethyl-transferring glycine dehydrogenase [K00281; EC 1.4.4.2]
- lpdA (GR316_00410): dihydrolipoyl dehydrogenase [K00382; EC 1.8.1.4]
- GR316_02600: dihydrolipoyl dehydrogenase [K00382; EC 1.8.1.4]
- lpdA (GR316_04125): dihydrolipoyl dehydrogenase [K00382; EC 1.8.1.4]
- gcvH (GR316_12985): glycine cleavage system protein GcvH [K02437]

## Modules complete in this genome
- Betaine biosynthesis, choline => betaine (M00555)
- Glycine cleavage system (M00621)
